Cyanoamino acid metabolism - Mycobacterium shottsii
KEGG pathway msho00460
Organism: Mycobacterium shottsii (Prokaryotes > Bacteria > Actinomycetota > Mycobacterium)
Genes are placed on KEGG's reference pathway by orthology. The organism may not use every step.
Class: Metabolism > Metabolism of other amino acids

## Reactions
  L-Asparagine => L-Aspartate. L-Asparagine + H2O <=> L-Aspartate + Ammonia (R00485, EC 3.5.1.1). Catalysed by L-asparaginase: ansA (MSHO_35790).
  3-Cyano-L-alanine => gamma-Glutamyl-beta-cyanoalanine. 3-Cyano-L-alanine + L-Glutamate <=> gamma-Glutamyl-beta-cyanoalanine + H2O (R03970, EC 2.3.2.2). Catalysed by gamma-glutamyltranspeptidase / glutathione hydrolase: ggtA (MSHO_03690), ggtB (MSHO_32300).
  3-Aminopropiononitrile => gamma-Glutamyl-beta-aminopropiononitrile. 3-Aminopropiononitrile + L-Glutamate <=> gamma-Glutamyl-beta-aminopropiononitrile + H2O (R03971, EC 2.3.2.2). Catalysed by gamma-glutamyltranspeptidase / glutathione hydrolase: ggtA, ggtB.
  Dhurrin => (S)-4-Hydroxymandelonitrile. Dhurrin + H2O <=> (S)-4-Hydroxymandelonitrile + beta-D-Glucose (R10035, EC 3.2.1.21). Catalysed by beta-glucosidase: bglS (MSHO_18090).
  Glycine <=> L-Serine. 5,10-Methylenetetrahydrofolate + Glycine + H2O <=> Tetrahydrofolate + L-Serine (R00945, EC 2.1.2.1). Catalysed by glycine hydroxymethyltransferase: glyA1 (MSHO_01480), glyA2 (MSHO_12440).
  Prunasin => Mandelonitrile. Prunasin + H2O <=> Mandelonitrile + D-Glucose (R02558, EC 3.2.1.21). Catalysed by beta-glucosidase: bglS.
  Amygdalin => Prunasin. Prunasin + D-Glucose <=> Amygdalin + H2O (R02985, EC 3.2.1.21). Catalysed by beta-glucosidase: bglS.
  Lotaustralin => (2R)-2-Hydroxy-2-methylbutanenitrile. Lotaustralin + H2O <=> (2R)-2-Hydroxy-2-methylbutanenitrile + beta-D-Glucose (R10039, EC 3.2.1.21). Catalysed by beta-glucosidase: bglS.
  Linamarin => Acetone cyanohydrin. Linamarin + H2O <=> Acetone cyanohydrin + beta-D-Glucose (R10040, EC 3.2.1.21). Catalysed by beta-glucosidase: bglS.

## Compounds on the reference map, across all species
Ammonia; Glycine; L-Aspartate; L-Serine; L-Phenylalanine; L-Tyrosine; L-Cysteine; L-Asparagine; L-Valine; Glutamate; L-Isoleucine; Formamide; Mandelonitrile; Prunasin; Hydrogen cyanide; Alanine; Linamarin; 3-Cyano-L-alanine; Acetone cyanohydrin; N-Hydroxy-L-tyrosine; (E)-2-Methylpropanal oxime; (S)-4-Hydroxymandelonitrile; (E)-4-Hydroxyphenylacetaldoxime; Dhurrin; 3-Aminopropiononitrile; gamma-Glutamyl-beta-cyanoalanine; alpha-Aminopropiononitrile; gamma-Amino-gamma-cyanobutanoate; gamma-Glutamyl-beta-aminopropiononitrile; Amygdalin; Lotaustralin; N,N-Dihydroxy-L-tyrosine; Phenylacetonitrile; (Z)-Phenylacetaldehyde oxime; (2R)-2-Hydroxy-2-methylbutanenitrile; (E)-2-Methylbutanal oxime; N-Hydroxy-L-phenylalanine; (E)-Phenylacetaldoxime; N,N-Dihydroxy-L-phenylalanine; N-Hydroxy-L-isoleucine; N,N-Dihydroxy-L-isoleucine; (Z)-2-Methylbutanal oxime; N-Hydroxy-L-valine; N,N-Dihydroxy-L-valine; (Z)-2-Methylpropanal oxime

## Related pathways
  Alanine, aspartate and glutamate metabolism; Glycine, serine and threonine metabolism; Cysteine and methionine metabolism; Valine, leucine and isoleucine biosynthesis; Tyrosine metabolism; Phenylalanine metabolism; beta-Alanine metabolism; Selenocompound metabolism; D-Amino acid metabolism; Glutathione metabolism; Nitrogen metabolism
